steviol biosynthesis

Organism: Cucumis sativus
Source: CucumberCyc enzyme list, placed on PMN pathways by enzyme name (computationally predicted pathway/genome database)

Identifier: PWY-7070
Pathway class: Diterpenoid Biosynthesis
Linked pathways: steviol -> steviol glucoside biosynthesis (rebaudioside A biosynthesis); ent-kaur-16-en-19-oate -> GA12 biosynthesis
Expected taxonomic range: Spermatophyta
Expected taxonomic range: Spermatophyta
References: PMID 19000919, 19131254, 18329674, 8806729, 14561506, 17397883

Summary (from the reference record of this pathway):
The diterpenoid steviol is the aglycone precursor of the sweet principles in Stevia rebaudiana representing the entry compound to the steviol glucoside biosynthesis. Steviol has been reported to show promise as cancer preventive agent in various in vitro anticancer tests [PMID 19131254], offer therapeuthic benefits through anti-inflammatory and immunomodulatory actions [PMID 19000919] and is involved in the regulation of plant growth processes [PMID 18329674] but is generally considered less efficient than the corresponding glucosides (see steviol glucoside biosynthesis (rebaudioside A biosynthesis)). The steviol biosynthesis shares at least four steps with the biosynthesis of the diterpenoid plant hormone gibberellin A12 (see GA12 biosynthesis). Therefore, the C-13 hydroxylation of ent-kaur-16-en-19-oate is not only the first committed step towards the formation of the various steviol glucosides by a number of glucosyltransferases but also an important divergence point away from the gibberellin biosynthesis. There has been some controversy with regard to the characterization of the ent-kaurenoic acid 13-hydroxylase. The enzyme was reported to have been purified to homogeneity from the stroma of Stevia rebaudiana and shown to catalyze the formation of steviol from ent-kaurenoic acid [PMID 8806729]. However, other authors, e.g. [PMID 14561506] [PMID 17397883] have argued that the nature of the reported enzyme is inconsistent with other oxidases in the pathway with regard to cell localization and that the reported N-terminal sequence used in other laboratories failed in cloning the gene or gene fragments. Instead a patent was filed from the above mentioned authors (Brandle, J., Richman, A.) that reported various genes with kaurenoic acid 13-hydroxylase activity. More research is needed to clarify the question whether or not one and/or the other of the reported genes and enzymes represent the kaurenoic acid 13-hydroxylase in question.

Reaction steps:
1. H+ + ent-kaurene + dioxygen + NADPH => H2O + NADP+ + ent-kaurenol (EC 1.14.13.78; 1.14.13.78-RXN)
   enzyme: ent-kaur-16-ene oxidase, encoded by Cucsa.123350
2. ent-kaurenol + NADPH + H+ + dioxygen => ent-kaurenal + NADP+ + 2 H2O (EC 1.14.13.78; RXN-5242)
   enzyme: ent-kaurenol 19-dehydrogenase, encoded by Cucsa.123350
3. ent-kaurenal + NADPH + dioxygen => ent-kaur-16-en-19-oate + NADP+ + H2O (EC 1.14.13.78; RXN-7580)
   enzyme: ent-kaurenal 19-hydroxylase, encoded by Cucsa.123350
4. ent-kaur-16-en-19-oate + a reduced [NADPH-hemoprotein reductase] + dioxygen => steviol + an oxidized [NADPH-hemoprotein reductase] + H2O (EC 1.14.14.M48; RXN-13510)
   no enzyme is linked to this step in the database

Genes (1): Cucsa.123350
